SRR22360838_bin.6 (ParkinsonLab/Chicken_microbiome): D-Glutamine and D-glutamate metabolism
Organism: Candidatus Ureaplasma intestinipullorum
3 reactions.
The model file names no subsystems; reactions are grouped by the subsystem or pathway that their identifiers have in BiGG, VMH, KEGG or MetaCyc, so a group may be only a fragment of its pathway.

1. glutamate racemase, EC 5.1.1.3
   L-Glutamate <-> D-Glutamate  (cytosol)

2. UDP-N-acetylmuramoyl-L-alanine:D-glutamate ligase(ADP-forming), EC 6.3.2.9
   ATP + D-Glutamate + UDP-N-acetylmuramoyl-L-alanine -> Phosphate + H+ + ADP + UDP-N-acetylmuramoyl-L-alanyl-D-glutamate  (cytosol)

3. UDP-N-acetylmuramate:L-alanine ligase (ADP-forming), EC 6.3.2.8
   ATP + L-Alanine + UDP-MurNAc -> Phosphate + H+ + ADP + UDP-N-acetylmuramoyl-L-alanine  (cytosol)